A KEGG organism pathway
Organism: Marinibacterium sp. SX1 (Prokaryotes > Bacteria > Alphaproteobacteria > Marinibacterium)
Projected from a reference pathway through KEGG orthologs, so not all of it need apply to this organism.
Only part of this genome's gene assignments is listed here.

[Reactions]
  L-Glutamate <=> Ammonia. L-Glutamate + NADP+ + H2O <=> 2-Oxoglutarate + Ammonia + NADPH + H+ (R00248, EC 1.4.1.13). Catalysed by glutamate synthase (NADPH) large chain: gltB (ACK3BB_03815).
  L-Glutamine => L-Glutamate. 2 L-Glutamate + NADP+ <=> L-Glutamine + 2-Oxoglutarate + NADPH + H+ (R00114, EC 1.4.1.13). Catalysed by glutamate synthase (NADPH) large chain: gltB.

The pathway described above: Nitrogen metabolism - Marinibacterium sp. SX1
KEGG pathway masx00910
Class: Metabolism > Energy metabolism
